Coenzyme A biosynthesis in Tumebacillus avium

Class: Cofactor biosynthesis. Proteins placed by automatic annotation (unreviewed entries).

Sub-pathway: CoA from (R)-pantothenate
Step 1 of 5: pantothenate kinase (EC 2.7.1.33). Genes: coaX (CBW65_05410, A0A1Y0IJC9)
  (R)-pantothenate + ATP = (R)-4'-phosphopantothenate + ADP + H(+) [RHEA:16373]
Step 3 of 5: phosphopantothenoylcysteine decarboxylase (EC 4.1.1.36); phosphopantothenate--cysteine ligase (CTP) (EC 6.3.2.5). Genes: coaBC (CBW65_16460, A0A1Y0IP78)
  N-[(R)-4-phosphopantothenoyl]-L-cysteine + H(+) = (R)-4'-phosphopantetheine + CO2 [RHEA:16793]
  (R)-4'-phosphopantothenate + L-cysteine + CTP = N-[(R)-4-phosphopantothenoyl]-L-cysteine + CMP + diphosphate + H(+) [RHEA:19397]
Step 4 of 5: pantetheine-phosphate adenylyltransferase (EC 2.7.7.3). Genes: coaD (CBW65_16570, A0A1Y0IPI3)
  (R)-4'-phosphopantetheine + ATP + H(+) = 3'-dephospho-CoA + diphosphate [RHEA:19801]
Step 5 of 5: dephospho-CoA kinase (EC 2.7.1.24). Genes: coaE (CBW65_00625, A0A1Y0IGW1)
  3'-dephospho-CoA + ATP = ADP + CoA + H(+) [RHEA:18245]
